A KEGG organism pathway
Organism: Tenebrio molitor (yellow mealworm) (Eukaryotes > Animals > Insects > Coleoptera)
Genes are placed on KEGG's reference pathway by orthology. The organism may not use every step.
Only part of this genome's gene assignments is listed here.

Genes:
138131389: elongation factor 1-alpha-like [K03231]
Efa1 (138139766): elongation factor 1-alpha [K03231]
Nmd3 (138136781): 60S ribosomal export protein NMD3 [K07562]
Ran (138126537): GTP-binding nuclear protein Ran [K07936]
138136631: nucleoprotein TPR [K09291]
lwr (138138298): ubiquitin-conjugating enzyme E2 I [K10577]
Sumo (138135856): small ubiquitin-related modifier [K12160]
Nup358 (138128091): (RefSeq) E3 SUMO-protein ligase RanBP2 [K12172; EC 2.3.2.-]
Hel25E (138130849): (RefSeq) ATP-dependent RNA helicase WM6 [K12812; EC 5.6.2.7]
Acn (138131555): (RefSeq) apoptotic chromatin condensation inducer in the nucleus isoform X1 [K12875]
tsu (138138010): (RefSeq) RNA-binding protein 8A [K12876]
mago (138137375): (RefSeq) protein mago nashi [K12877]
Hpr1 (138138421): (RefSeq) THO complex subunit 1 [K12878]
tho2 (138133410): (RefSeq) THO complex subunit 2 isoform X1 [K12879]
tex (138128363): (RefSeq) THO complex subunit 3 [K12880]
Ref1 (138127013): (RefSeq) THO complex subunit 4 isoform X1 [K12881]
Cbp80 (138134856): (RefSeq) nuclear cap-binding protein subunit 1 [K12882]
Cbp20 (138130986): (RefSeq) nuclear cap-binding protein subunit 2 [K12883]
138123908: eukaryotic initiation factor 4A-III [K13025; EC 5.6.2.7]
Pnn (138122605): (RefSeq) pinin [K13114]
Snup (138125516): (RefSeq) snurportin-1 isoform X1 [K13151]
Srrm1 (138131655): (RefSeq) serine\/arginine repetitive matrix protein 1 isoform X1 [K13171]
thoc5 (138139367): (RefSeq) THO complex subunit 5 homolog [K13174]
thoc6 (138125432): (RefSeq) THO complex subunit 6 homolog [K13175]
138135978: THO complex subunit 7 homolog [K13176]
Sec13 (138124966): protein transport protein SEC13 [K14004]
138137747: nuclear RNA export factor 1-like [K14284]
Nxt1 (138127722): NTF2-related export protein 1/2 [K14285]
Ranbp21 (138132463): exportin-5 [K14289]
emb (138126728): exportin-1 [K14290]
Phax (138123469): phosphorylated adapter RNA export protein [K14291]
Fs(2)Ket (138130555): importin subunit beta-1 [K14293]
Pym (138137653): partner of Y14 and mago [K14294]
Nup50 (138133244): nuclear pore complex protein Nup50 [K14295]
Nup153 (138122103): nuclear pore complex protein Nup153 [K14296]
138139706: nuclear pore complex protein Nup98-Nup96 [K14297]
Rae1 (138123757): mRNA export factor [K14298]
Nup44A (138123049): nucleoporin SEH1 [K14299]
Nup133 (138123995): nuclear pore complex protein Nup133 [K14300]
Nup107 (138127311): nuclear pore complex protein Nup107 [K14301]
Nup37 (138134059): nuclear pore complex protein Nup37 [K14302]
Nup160 (138125836): nuclear pore complex protein Nup160 [K14303]
Nup75 (138137952): nuclear pore complex protein Nup85 [K14304]
Nup43 (138130582): nuclear pore complex protein Nup43 [K14305]
138122704: nuclear pore complex protein Nup62 [K14306]
138133275: nucleoporin p58/p45 [K14307]
138134609: nuclear pore complex protein Nup54 [K14308]
138131581: nuclear pore complex protein Nup93 [K14309]
Nup205 (138122398): nuclear pore complex protein Nup205 [K14310]
Nup188 (138139651): nuclear pore complex protein Nup188 [K14311]
Nup154 (138134666): nuclear pore complex protein Nup155 [K14312]
Nup35 (138131139): nuclear pore complex protein Nup53 [K14313]
Gp210 (138123068): nuclear pore complex protein Nup210 [K14314]
Ndc1 (138135720): nucleoporin NDC1 [K14315]
138130722: nuclear pore complex protein Nup121 [K14316]
138130893: nuclear pore complex protein Nup214 [K14317]
mbo (138128767): nuclear pore complex protein Nup88 [K14318]
138122408: Ran GTPase-activating protein 1 [K14319]
138132187: aladin [K14320]
138138959: nucleoporin-like protein 2 [K14321]
btz (138124448): protein CASC3 [K14323]
Bin1 (138135540): histone deacetylase complex subunit SAP18 [K14324]
RnpS1 (138139462): RNA-binding protein with serine-rich domain 1 [K14325]
Upf1 (138134501): regulator of nonsense transcripts 1 [K14326; EC 5.6.2.5, 5.6.2.3]
Upf2 (138122144): regulator of nonsense transcripts 2 [K14327]
138136012: regulator of nonsense transcripts 3 [K14328]
Kap-alpha1 (138136009): importin subunit alpha-6/7 [K15042]
Pen (138134961): importin subunit alpha-1/8 [K15043]
Tnpo-SR (138133371): transportin-3 [K15436]
Cse1 (138123510): exportin-2 (importin alpha re-exporter) [K18423]
Ranbp16 (138134347): exportin-7 [K18460]
Dbp80 (138131933): ATP-dependent RNA helicase DDX19/DBP5 [K18655; EC 5.6.2.7]
Gle1 (138123396): nucleoporin GLE1 [K18723]
Tnpo (138140436): transportin-1 [K18752]
138122818: importin-4 [K20221]
Karybeta3 (138131212): importin-5 [K20222]
msk (138139677): importin-7 [K20223]
Ipo9 (138139666): importin-9 [K20224]
Kr-h2 (138133283): transmembrane protein 33 [K20724]
Kap-alpha3 (138130979): importin subunit alpha-4/3 [K23583]
Elys (138131521): protein ELYS [K25129]
138136270: exportin-4 [K25203]
ebo (138137740): exportin-6 [K25204]

Name of this pathway: Nucleocytoplasmic transport - Tenebrio molitor (yellow mealworm)
KEGG pathway tmol03013
Class: Genetic Information Processing > Translation
